Organism: Mariprofundus ferrooxydans PV-1. Proteins placed by automatic annotation (unreviewed entries).

Sub-pathway: 7,8-dihydroneopterin triphosphate from GTP
Step 1 of 1: GTP cyclohydrolase I (EC 3.5.4.16). Genes: folE (SPV1_08221, Q0EX82)
  GTP + H2O = 7,8-dihydroneopterin 3'-triphosphate + formate + H(+) [RHEA:17473]

Pathway: 7,8-dihydroneopterin triphosphate biosynthesis (cofactor biosynthesis) in Mariprofundus ferrooxydans PV-1.
